One subsystem of EMBL GEMs Candidimonas nitroreducens SC 089, a genome-scale metabolic model of Candidimonas nitroreducens SC 089: 158 reactions and 4 genes.
The model file names no subsystems; reactions are grouped by the subsystem or pathway that their identifiers have in BiGG, VMH, KEGG or MetaCyc, so a group may be only a fragment of its pathway.

- (R)-Propane-1,2-diol [extracellular space] ⇌ (R)-Propane-1,2-diol [periplasm]. (R)-Propane-1,2-diol transport via diffusion (extracellular to periplasm), encoded by WP_088604728.1.
- 2,3-diaminopropionate [extracellular space] ⇌ 2,3-diaminopropionate [periplasm]. 2,3-diaminopropionate transport via diffusion, encoded by WP_088604728.1.
- 3 Hydroxyphenylacetic acid [extracellular space] ⇌ 3 Hydroxyphenylacetic acid [periplasm]. 3 hydroxyphenylacetic acid transport via diffusion extracellular to periplasm, encoded by WP_088604728.1.
- L-alanine-D-glutamate-meso-2,6-diaminoheptanedioate [extracellular space] ⇌ L-alanine-D-glutamate-meso-2,6-diaminoheptanedioate [periplasm]. LalaDgluMdap (tripeptide) transport via diffusion (extracellular to periplasm), encoded by WP_088604728.1.
- L-alanine-D-glutamate-meso-2,6-diaminoheptanedioate-D-alanine [extracellular space] ⇌ L-alanine-D-glutamate-meso-2,6-diaminoheptanedioate-D-alanine [periplasm]. LalaDgluMdapDala (pentapeptide) transport via diffusion (extracellular to periplasm), encoded by WP_088604728.1.
- 4-Aminobutanoate [extracellular space] ⇌ 4-Aminobutanoate [periplasm]. 4-aminobutyrate transport via diffusion (extracellular to periplasm), encoded by WP_088604728.1.
- Acetaldehyde [extracellular space] ⇌ Acetaldehyde [periplasm]. Acetaldehyde transport via diffusion (extracellular to periplasm), encoded by WP_088604728.1.
- O-Acetyl-L-serine [extracellular space] ⇌ O-Acetyl-L-serine [periplasm]. O-Acetyl-L-serine transport via diffusion (extracellular to periplasm), encoded by WP_088604728.1.
- Acetate [extracellular space] ⇌ Acetate [periplasm]. Acetate transport via diffusion (extracellular to periplasm), encoded by WP_088604023.1 or WP_088604728.1.
- Adenine [extracellular space] ⇌ Adenine [periplasm]. Adenine transport via diffusion (extracellular to periplasm), encoded by WP_088604728.1.
- Agmatine [extracellular space] ⇌ Agmatine [periplasm]. Agmatine transport via diffusion (extracellular to periplasm), encoded by WP_088604728.1.
- D-Alanyl-D-alanine [extracellular space] ⇌ D-Alanyl-D-alanine [periplasm]. D-alanyl-D-alanine (DalaDala) transport via diffusion (extracellular to periplasm), encoded by WP_088604728.1.
- L-Alanine [extracellular space] ⇌ L-Alanine [periplasm]. L-alanine transport via diffusion (extracellular to periplasm), encoded by WP_088604728.1.
- N-Acetyl-D-glucosamine(anhydrous)N-Acetylmuramic acid [extracellular space] ⇌ N-Acetyl-D-glucosamine(anhydrous)N-Acetylmuramic acid [periplasm]. GlcNAc-anhMurNAc transport via diffusion (extracellular to periplasm), encoded by WP_088604728.1.
- L-Arabinose [extracellular space] ⇌ L-Arabinose [periplasm]. L-arabinose transport via diffusion (extracellular to periplasm), encoded by WP_088604728.1.
- L-Arginine [extracellular space] ⇌ L-Arginine [periplasm]. L-arginine transport via diffusion (extracellular to periplasm), encoded by WP_088604728.1.
- L-Asparagine [extracellular space] ⇌ L-Asparagine [periplasm]. L-asparagine transport via diffusion (extracellular to periplasm), encoded by WP_088604728.1.
- Arsenite [extracellular space] ⇌ Arsenite [periplasm]. Arsenite transport via diffusion (extracellular to periplasm), encoded by WP_088604728.1.
- L-Aspartate [extracellular space] ⇌ L-Aspartate [periplasm]. L-aspartate transport via diffusion (extracellular to periplasm), encoded by WP_088604728.1.
- Butanesulfonate [extracellular space] ⇌ Butanesulfonate [periplasm]. Butanesulfonate transport via diffusion (extracellular to periplasm), encoded by WP_088604023.1 or WP_088604728.1.
- Butyrate (n-C4:0) [extracellular space] ⇌ Butyrate (n-C4:0) [periplasm]. Butyrate transport via diffusion (extracellular to periplasm), encoded by WP_088604023.1 or WP_088604728.1.
- Calcium [extracellular space] ⇌ Calcium [periplasm]. Calcium (Ca+2) transport via diffusion (extracellular to periplasm) (EC 3.6.3.8), encoded by WP_088604023.1 or WP_088604728.1.
- Cadmium [extracellular space] ⇌ Cadmium [periplasm]. Cadmium (Cd+2) transport via diffusion (extracellular to periplasm), encoded by WP_088604023.1 or WP_088604728.1.
- Cys-Gly [extracellular space] ⇌ Cys-Gly [periplasm]. L-Cysteinylglycine transport via diffusion (extracellular to periplasm), encoded by WP_088604728.1.
- Choline [extracellular space] ⇌ Choline [periplasm]. Choline transport via diffusion (extracellular to periplasm), encoded by WP_088604728.1.
- N,N'-diacetylchitobiose [extracellular space] ⇌ N,N'-diacetylchitobiose [periplasm]. Chitobiose transport via diffusion (extracellular to periplasm), encoded by WP_088604728.1.
- Citrate [extracellular space] ⇌ Citrate [periplasm]. Citrate transport via diffusion (extracellular to periplasm), encoded by WP_088604728.1.
- Chloride [extracellular space] ⇌ Chloride [periplasm]. Chloride (Cl-1) transport via diffusion (extracellular to periplasm), encoded by WP_088604023.1 or WP_088604728.1.
- CO2 [extracellular space] ⇌ CO2 [periplasm]. CO2 transport via diffusion (extracellular to periplasm), encoded by WP_088604023.1 or WP_088604728.1.
- Co2+ [extracellular space] ⇌ Co2+ [periplasm]. Cobalt (Co+2) transport via diffusion (extracellular to periplasm), encoded by WP_088604023.1 or WP_088604728.1.
- L-Carnitine [extracellular space] ⇌ L-Carnitine [periplasm]. L-carnitine transport via diffusion (extracellular to periplasm), encoded by WP_088604728.1.
- Cytosine [extracellular space] ⇌ Cytosine [periplasm]. Cytosine transport via diffusion (extracellular to periplasm), encoded by WP_088604728.1.
- Cu2+ [extracellular space] ⇌ Cu2+ [periplasm]. Copper (Cu+2) transport via diffusion (extracellular to periplasm), encoded by WP_088604023.1 or WP_088604728.1.
- Cu+ [extracellular space] ⇌ Cu+ [periplasm]. Copper (Cu+1) transport via diffusion (extracellular to periplasm), encoded by WP_088604023.1 or WP_088604728.1.
- Hydrogen cyanide [extracellular space] ⇌ Hydrogen cyanide [periplasm]. Cyanide transport via diffusion (extracellular to periplasm), encoded by WP_088604728.1.
- Cyanate [extracellular space] ⇌ Cyanate [periplasm]. Cyanate transport via diffusion (extracellular to periplasm), encoded by WP_088604728.1.
- D-Cysteine [extracellular space] ⇌ D-Cysteine [periplasm]. D-cysteine transport via diffusion (extracellular to periplasm), encoded by WP_088604728.1.
- L-Cysteine [extracellular space] ⇌ L-Cysteine [periplasm]. L-cysteine transport via diffusion (extracellular to periplasm), encoded by WP_088604728.1.
- Cytidine [extracellular space] ⇌ Cytidine [periplasm]. Cytidine transport via diffusion (extracellular to periplasm), encoded by WP_088604728.1.
- D-Alanine [extracellular space] ⇌ D-Alanine [periplasm]. D-Alanine transport via diffusion (extracellular to periplasm), encoded by WP_088604728.1.
- 1,5-Diaminopentane [extracellular space] ⇌ 1,5-Diaminopentane [periplasm]. 1,5-Diaminopentane transport via diffusion (extracellular to periplasm), encoded by WP_088604728.1.
- D Arabinose [extracellular space] ⇌ D Arabinose [periplasm]. D-arabinose transport via diffusion (extracellular to periplasm), encoded by WP_088604728.1.
- Decanoate (n-C10:0) [extracellular space] ⇌ Decanoate (n-C10:0) [periplasm]. Decanoate transport via diffusion (extracellular to periplasm), encoded by WP_088604728.1.
- Dihydroxyacetone [extracellular space] ⇌ Dihydroxyacetone [periplasm]. Dihydroxyacetone transport via diffusion (extracellular to periplasm), encoded by WP_088604728.1.
- D-Lactate [extracellular space] ⇌ D-Lactate [periplasm]. D-lactate transport via diffusion (extracellular to periplasm), encoded by WP_088604728.1.
- Dimethyl sulfoxide [extracellular space] ⇌ Dimethyl sulfoxide [periplasm]. Dimethyl sulfoxide transport via diffusion (extracellular to periplasm), encoded by WP_088604728.1.
- Dimethyl sulfide [extracellular space] ⇌ Dimethyl sulfide [periplasm]. Dimethyl sulfide transport via diffusion (extracellular to periplasm), encoded by WP_088604728.1.
- Ethanesulfonate [extracellular space] ⇌ Ethanesulfonate [periplasm]. Ethanesulfonate transport via diffusion (extracellular to periplasm), encoded by WP_088604023.1 or WP_088604728.1.
- Ethanol [extracellular space] ⇌ Ethanol [periplasm]. Ethanol transport via diffusion (extracellular to periplasm), encoded by WP_088604023.1 or WP_088604728.1.
- Formaldehyde [extracellular space] ⇌ Formaldehyde [periplasm]. Formaldehyde transport via diffusion (extracellular to periplasm), encoded by WP_088604728.1.
- Fe2+ [extracellular space] ⇌ Fe2+ [periplasm]. Iron (II) transport via diffusion (extracellular to periplasm), encoded by WP_088604023.1 or WP_088604728.1.
- Fe3+ [extracellular space] ⇌ Fe3+ [periplasm]. Iron (III) transport via diffusion (extracellular to periplasm), encoded by WP_088604023.1 or WP_088604728.1.
- Formamide [extracellular space] ⇌ Formamide [periplasm]. Formamide transport via diffusion extracellular to periplasm, encoded by WP_088604728.1.
- Formate [extracellular space] ⇌ Formate [periplasm]. Formate transport via diffusion (extracellular to periplasm), encoded by WP_088604023.1 or WP_088604728.1.
- Fumarate [extracellular space] ⇌ Fumarate [periplasm]. Fumarate transport via diffusion (extracellular to periplasm), encoded by WP_088604728.1.
- Sn-Glycero-3-phosphocholine [extracellular space] ⇌ Sn-Glycero-3-phosphocholine [periplasm]. Glycero-3-phosphocholine transport via diffusion (extracellular to periplasm), encoded by WP_088604728.1.
- Sn-Glycero-3-phosphoethanolamine [extracellular space] ⇌ Sn-Glycero-3-phosphoethanolamine [periplasm]. Glycero-3-phosphoethanolamine transport via diffusion (extracellular to periplasm), encoded by WP_088604728.1.
- Glycerophosphoglycerol [extracellular space] ⇌ Glycerophosphoglycerol [periplasm]. Glycerophoglycerol transport via diffusion (extracellular to periplasm), encoded by WP_088604728.1.
- Sn-Glycero-3-phospho-1-inositol [extracellular space] ⇌ Sn-Glycero-3-phospho-1-inositol [periplasm]. Glycero-3-phospho-1-inositol transport via diffusion (extracellular to periplasm), encoded by WP_088604728.1.
- Glycerophosphoserine [extracellular space] ⇌ Glycerophosphoserine [periplasm]. Glycerophosphserine transport via diffusion (extracellular to periplasm), encoded by WP_088604728.1.
- D-Glucose 6-phosphate [extracellular space] ⇌ D-Glucose 6-phosphate [periplasm]. Glucose 6-phosphate transport via diffusion (extracellular to periplasm), encoded by WP_088604728.1.
- Beta D-Galactose [extracellular space] ⇌ Beta D-Galactose [periplasm]. Beta D-galactose transport via diffusion (extracellular to periplasm), encoded by WP_088604728.1.
- D-Galactarate [extracellular space] ⇌ D-Galactarate [periplasm]. D-galactarte transport via diffusion (extracellular to periplasm), encoded by WP_088604728.1.
- D-Galactose [extracellular space] ⇌ D-Galactose [periplasm]. D-galactose transport via diffusion (extracellular to periplasm), encoded by WP_088604728.1.
- D-Gluconate [extracellular space] ⇌ D-Gluconate [periplasm]. D-gluconate transport via diffusion (extracellular to periplasm), encoded by WP_088604728.1.
- D-Glucose [extracellular space] ⇌ D-Glucose [periplasm]. Glucose transport via diffusion (extracellular to periplasm), encoded by WP_088601474.1 or WP_088604728.1.
- D-Glucuronate [extracellular space] ⇌ D-Glucuronate [periplasm]. D-glucuronat transport via diffusion (extracellular to periplasm), encoded by WP_088604023.1 or WP_088604728.1.
- L-Glutamine [extracellular space] ⇌ L-Glutamine [periplasm]. L-glutamine transport via diffusion (extracellular to periplasm), encoded by WP_088604728.1.
- L-Glutamate [extracellular space] ⇌ L-Glutamate [periplasm]. L-glutamate transport via diffusion (extracellular to periplasm), encoded by WP_088604728.1.
- Glycine betaine [extracellular space] ⇌ Glycine betaine [periplasm]. Glycine betaine transport via diffusion (extracellular to periplasm), encoded by WP_088604728.1.
- Glycerol 2-phosphate [extracellular space] ⇌ Glycerol 2-phosphate [periplasm]. Glycerol-2-phosphate transport via diffusion (extracellular to periplasm), encoded by WP_088604728.1.
- Glycerol 3-phosphate [extracellular space] ⇌ Glycerol 3-phosphate [periplasm]. Glycerol-3-phosphate transport via diffusion (extracellular to periplasm), encoded by WP_088604728.1.
- Glycolate [extracellular space] ⇌ Glycolate [periplasm]. Glycolate transport via diffusion (extracellular to periplasm), encoded by WP_088604728.1.
- Glycerol [extracellular space] ⇌ Glycerol [periplasm]. Glycerol transport via diffusion (extracellular to periplasm), encoded by WP_088601474.1 or WP_088604023.1 or WP_088604728.1.
- Glycine [extracellular space] ⇌ Glycine [periplasm]. Glycine transport via diffusion (extracellular to periplasm), encoded by WP_088604728.1.
- Reduced glutathione [extracellular space] ⇌ Reduced glutathione [periplasm]. Glutathione transport via diffusion (extracellular to periplasm), encoded by WP_088604728.1.
- Hydrogen peroxide [extracellular space] ⇌ Hydrogen peroxide [periplasm]. Hydrogen peroxide transport via diffusion (external), encoded by WP_088604728.1.
- H2O [extracellular space] ⇌ H2O [periplasm]. H2O transport via diffusion (extracellular to periplasm), encoded by WP_088604023.1 or WP_088604728.1 or WP_088605213.1 (can also be spontaneous).
- Hydrogen sulfide [extracellular space] ⇌ Hydrogen sulfide [periplasm]. H2s transport via diffusion (extracellular to periplasm), encoded by WP_088604728.1.
- H2 [extracellular space] ⇌ H2 [periplasm]. Hydrogen transport via diffusion (extracellular to periplasm), encoded by WP_088604023.1 or WP_088604728.1.
- 3-hydroxycinnamic acid [extracellular space] ⇌ 3-hydroxycinnamic acid [periplasm]. 3-hydroxycinnamic acid transport via diffusion (extracellular to periplasm), encoded by WP_088604728.1.
- L-Histidine [extracellular space] ⇌ L-Histidine [periplasm]. L-histidine transport via diffusion (extracellular to periplasm), encoded by WP_088604728.1.
- L-Homoserine [extracellular space] ⇌ L-Homoserine [periplasm]. L-homoserine transport via diffusion (extracellular to periplasm), encoded by WP_088604728.1.
- 3-(3-hydroxy-phenyl)propionate [extracellular space] ⇌ 3-(3-hydroxy-phenyl)propionate [periplasm]. 3-(3-hydroxyphenyl)propionate transport via diffusion (extracellular to periplasm), encoded by WP_088604728.1.
- H+ [extracellular space] ⇌ H+ [periplasm]. Proton transport via diffusion (extracellular to periplasm), encoded by WP_088604023.1 or WP_088604728.1.
- Hexanoate (n-C6:0) [extracellular space] ⇌ Hexanoate (n-C6:0) [periplasm]. Hexanoate transport via diffusion (extracellular to periplasm), encoded by WP_088604728.1.
- Hypoxanthine [extracellular space] ⇌ Hypoxanthine [periplasm]. Hypoxanthine transport via diffusion (extracellular to periplasm), encoded by WP_088604023.1 or WP_088604728.1.
- Isocitrate [extracellular space] ⇌ Isocitrate [periplasm]. Citrate transport via diffusion extracellular to periplasm, encoded by WP_088604728.1.
- L-Isoleucine [extracellular space] ⇌ L-Isoleucine [periplasm]. L-isoleucine transport via diffusion (extracellular to periplasm), encoded by WP_088604023.1 or WP_088604728.1.
- Indole [extracellular space] ⇌ Indole [periplasm]. Indole transport via diffusion (extracellular to periplasm), encoded by WP_088604728.1.
- Myo-Inositol [extracellular space] ⇌ Myo-Inositol [periplasm]. Inositol transport via diffusion (extracellular to periplasm), encoded by WP_088604728.1.
- Isethionic acid [extracellular space] ⇌ Isethionic acid [periplasm]. Isethionate transport via diffusion (extracellular to periplasm), encoded by WP_088604023.1 or WP_088604728.1.
- Potassium [extracellular space] ⇌ Potassium [periplasm]. Potassium transport via diffusion (extracellular to periplasm), encoded by WP_088604023.1 or WP_088604728.1.
- Lactose [extracellular space] ⇌ Lactose [periplasm]. Lactose transport via diffusion (extracellular to periplasm), encoded by WP_088604728.1.
- L-Leucine [extracellular space] ⇌ L-Leucine [periplasm]. L-leucine transport via diffusion (extracellular to periplasm), encoded by WP_088604023.1 or WP_088604728.1.
- L-Lysine [extracellular space] ⇌ L-Lysine [periplasm]. L-lysine transport via diffusion (extracellular to periplasm), encoded by WP_088604023.1 or WP_088604728.1.
- D-Malate [extracellular space] ⇌ D-Malate [periplasm]. D-Malate transport via diffusion (extracellular to periplasm), encoded by WP_088604728.1.
- L-Malate [extracellular space] ⇌ L-Malate [periplasm]. Malate transport via diffusion (extracellular to periplasm), encoded by WP_088604728.1.
- Melibiose [extracellular space] ⇌ Melibiose [periplasm]. Melibiose transport via diffusion (extracellular to periplasm), encoded by WP_088604728.1.
- Methanol [extracellular space] ⇌ Methanol [periplasm]. Methanol transport via diffusion (extracellular to periplasm), encoded by WP_088604023.1 or WP_088604728.1.
- L-Methionine [extracellular space] ⇌ L-Methionine [periplasm]. L-methionine transport via diffusion (extracellular to periplasm), encoded by WP_088604728.1.
- Magnesium [extracellular space] ⇌ Magnesium [periplasm]. Magnesium (Mg+2) transport via diffusion (extracellular to periplasm), encoded by WP_088604023.1 or WP_088604728.1.
- Mn2+ [extracellular space] ⇌ Mn2+ [periplasm]. Manganese (Mn+2) transport via diffusion (extracellular to periplasm), encoded by WP_088604023.1 or WP_088604728.1.
- Molybdate [extracellular space] ⇌ Molybdate [periplasm]. Molybdate transport via diffusion (extracellular to periplasm), encoded by WP_088604023.1 or WP_088604728.1.
- Methanesulfonate [extracellular space] ⇌ Methanesulfonate [periplasm]. Methanesulfonate transport via diffusion (extracellular to periplasm), encoded by WP_088604023.1 or WP_088604728.1.
- Nitrous oxide [extracellular space] ⇌ Nitrous oxide [periplasm]. Nitrious oxide transport via diffusion (extracellular to periplasm), encoded by WP_088604728.1.
- Nicotinate [extracellular space] ⇌ Nicotinate [periplasm]. Nicotinic acid transport via diffusion (extracellular to periplasm), encoded by WP_088604728.1.
- Sodium [extracellular space] ⇌ Sodium [periplasm]. Sodium transport via diffusion (extracellular to periplasm), encoded by WP_088604023.1 or WP_088604728.1.
- Ammonium [extracellular space] ⇌ Ammonium [periplasm]. Ammonia transport via diffusion (extracellular to periplasm), encoded by WP_088604023.1 or WP_088604728.1 (can also be spontaneous).
- Nickel [extracellular space] ⇌ Nickel [periplasm]. Nickel transport via diffusion (extracellular to periplasm), encoded by WP_088604023.1 or WP_088604728.1.
- NMN [extracellular space] ⇌ NMN [periplasm]. NMN transport via diffusion (extracellular to periplasm), encoded by WP_088604728.1.
- Nitrite [extracellular space] ⇌ Nitrite [periplasm]. Nitrite transport via diffusion (extracellular to periplasm), encoded by WP_088604023.1 or WP_088604728.1.
- Nitrate [extracellular space] ⇌ Nitrate [periplasm]. Nitrate transport via diffusion (extracellular to periplasm), encoded by WP_088604023.1 or WP_088604728.1.
- Nitric oxide [extracellular space] ⇌ Nitric oxide [periplasm]. Nitric oxide transport via diffusion (extracellular to periplasm), encoded by WP_088604728.1.
- O2 [extracellular space] ⇌ O2 [periplasm]. Oxygen transport via diffusion (extracellular to periplasm), encoded by WP_088604728.1.
- Octanoate (n-C8:0) [extracellular space] ⇌ Octanoate (n-C8:0) [periplasm]. Octanoate transport via diffusion (extracellular to periplasm), encoded by WP_088604728.1.
- Ornithine [extracellular space] ⇌ Ornithine [periplasm]. Ornithine transport via diffusion (extracellular to periplasm), encoded by WP_088604728.1.
- Phenylacetaldehyde [extracellular space] ⇌ Phenylacetaldehyde [periplasm]. Phenethylacetaldehyde transport via diffusion (extracellular to periplasm), encoded by WP_088604728.1.
- Phenethylamine [extracellular space] ⇌ Phenethylamine [periplasm]. Phenethylamine transport via diffusion (extracellular to periplasm), encoded by WP_088604728.1.
- L-Phenylalanine [extracellular space] ⇌ L-Phenylalanine [periplasm]. L-phenylalanine transport via diffusion (extracellular to periplasm), encoded by WP_088604728.1.
- Phosphate [extracellular space] ⇌ Phosphate [periplasm]. Phosphate transport via diffusion (extracellular to periplasm), encoded by WP_088604023.1 or WP_088604728.1.
- (R)-Pantothenate [extracellular space] ⇌ (R)-Pantothenate [periplasm]. Pantothenate transport via diffusion (extracellular to periplasm), encoded by WP_088604728.1.
- Propionate (n-C3:0) [extracellular space] ⇌ Propionate (n-C3:0) [periplasm]. Propionate transport via diffusion, encoded by WP_088604023.1 or WP_088604728.1.
- L-Prolinylglycine [extracellular space] ⇌ L-Prolinylglycine [periplasm]. L-Prolinylglycine transport via diffusion (extracellular to periplasm), encoded by WP_088604728.1.
- L-Proline [extracellular space] ⇌ L-Proline [periplasm]. L-proline transport via diffusion (extracellular to periplasm), encoded by WP_088604728.1.
- Putrescine [extracellular space] ⇌ Putrescine [periplasm]. Putrescine transport via diffusion (extracellular to periplasm), encoded by WP_088604728.1.
- Pyridoxamine [extracellular space] ⇌ Pyridoxamine [periplasm]. Pyridoxamine transport via diffusion (extracellular), encoded by WP_088604728.1.
- Pyridoxine [extracellular space] ⇌ Pyridoxine [periplasm]. Pyridoxine transport via diffusion (extracellular), encoded by WP_088604728.1.
- Pyruvate [extracellular space] ⇌ Pyruvate [periplasm]. Pyruvate transport via diffusion (extracellular to periplasm), encoded by WP_088604023.1 or WP_088604728.1.
- Quinate [extracellular space] ⇌ Quinate [periplasm]. Quinate transport via diffusion (extracellular to periplasm), encoded by WP_088604728.1.
- L-Serine [extracellular space] ⇌ L-Serine [periplasm]. L-serine transport via diffusion (extracellular to periplasm), encoded by WP_088604728.1.
- Shikimate [extracellular space] ⇌ Shikimate [periplasm]. Shikimate transport via diffusion (extracellular to periplasm), encoded by WP_088604728.1.
- Sulfite [extracellular space] ⇌ Sulfite [periplasm]. Sulfite transport via diffusion (extracellular to periplasm), encoded by WP_088604023.1 or WP_088604728.1.
- Sulfate [extracellular space] ⇌ Sulfate [periplasm]. Sulfate transport via diffusion (extracellular to periplasm), encoded by WP_088604023.1 or WP_088604728.1.
- Succinate [extracellular space] ⇌ Succinate [periplasm]. Succinate transport via diffusion (extracellular to periplasm), encoded by WP_088604728.1.
- Sucrose [extracellular space] ⇌ Sucrose [periplasm]. Sucrose transport transport via diffusion (extracellular to periplasm), encoded by WP_088604728.1.
- Sulfoacetate [extracellular space] ⇌ Sulfoacetate [periplasm]. Sulfoaceate transport via diffusion (extracellular to periplasm), encoded by WP_088604023.1 or WP_088604728.1.
- D-Tagatose [extracellular space] ⇌ D-Tagatose [periplasm]. D Tagatose transport via diffusion extracellular to periplasm, encoded by WP_088604728.1.
- D-tartrate [extracellular space] ⇌ D-tartrate [periplasm]. D-tartrate transport via diffusion (extracellular to periplasm), encoded by WP_088604728.1.
- L-tartrate [extracellular space] ⇌ L-tartrate [periplasm]. Tartrate transport via diffusion (extracellular to periplasm), encoded by WP_088604728.1.
- Taurine [extracellular space] ⇌ Taurine [periplasm]. Taurine transport via diffusion (extracellular to periplasm), encoded by WP_088604023.1 or WP_088604728.1.
- Thiocyanate [extracellular space] ⇌ Thiocyanate [periplasm]. Thiocyanate transport via diffusion (extracellular to periplasm), encoded by WP_088604728.1.
- Tetrathionate [extracellular space] ⇌ Tetrathionate [periplasm]. Tetrathionate transport via diffusion extracellular to periplasm, encoded by WP_088604728.1.
- Thymidine [extracellular space] ⇌ Thymidine [periplasm]. Thymidine transport via diffusion (extracellular to periplasm), encoded by WP_088604728.1.
- L-Threonine [extracellular space] ⇌ L-Threonine [periplasm]. L-threonine transport via diffusion (extracellular to periplasm), encoded by WP_088604728.1.
- Trimethylamine N-oxide [extracellular space] ⇌ Trimethylamine N-oxide [periplasm]. Trimethylamine N-oxide transport via diffusion (extracellular to periplasm), encoded by WP_088604728.1.
- Trimethylamine [extracellular space] ⇌ Trimethylamine [periplasm]. Trimethylamine transport via diffusion (extracellular to periplasm), encoded by WP_088604728.1.
- Trehalose [extracellular space] ⇌ Trehalose [periplasm]. Trehalose transport via diffusion (extracellular to periplasm), encoded by WP_088604728.1.
- Thiosulfate [extracellular space] ⇌ Thiosulfate [periplasm]. Thiosulfate transport via diffusion (extracellular to periplasm), encoded by WP_088604023.1 or WP_088604728.1.
- L-Tyrosine [extracellular space] ⇌ L-Tyrosine [periplasm]. L-tyrosine transport via diffusion (extracellular to periplasm), encoded by WP_088604728.1.
- Uracil [extracellular space] ⇌ Uracil [periplasm]. Uracil transport via diffusion (extracellular to periplasm), encoded by WP_088604728.1.
- Urea [extracellular space] ⇌ Urea [periplasm]. Urea transport via diffusion (extracellular to periplasm), encoded by WP_088604728.1.
- L-Valine [extracellular space] ⇌ L-Valine [periplasm]. L-valine transport via diffusion (extracellular to periplasm), encoded by WP_088604023.1 or WP_088604728.1.
- Xanthine [extracellular space] ⇌ Xanthine [periplasm]. Xanthine transport via diffusion (extracellular to periplasm), encoded by WP_088604728.1.
- Xanthosine [extracellular space] ⇌ Xanthosine [periplasm]. Xanthosine transport via diffusion (extracellular to periplasm), encoded by WP_088604728.1.
- D-Xylose [extracellular space] ⇌ D-Xylose [periplasm]. D-xylose transport via diffusion (extracellular to periplasm), encoded by WP_088604728.1.
- L-Xylulose [extracellular space] ⇌ L-Xylulose [periplasm]. L-xylulose transport via diffusion (extracellular to periplasm), encoded by WP_088604728.1.
- Zinc [extracellular space] ⇌ Zinc [periplasm]. Zinc (Zn+2) transport via diffusion (extracellular to periplasm), encoded by WP_088604023.1 or WP_088604728.1.

Genes: WP_088604728.1, WP_088604023.1, WP_088601474.1, WP_088605213.1

Subsystem: Transport, Outer Membrane Porin